Inorganic Ion Transport and Metabolism in Planktothrix paucivesiculata PCC 9631
Subsystem of EMBL GEMs Planktothrix paucivesiculata PCC 9631, a genome-scale metabolic model of Planktothrix paucivesiculata PCC 9631. It holds 28 reactions and 42 genes.
The model file names no subsystems; reactions are grouped by the subsystem or pathway that their identifiers have in BiGG, VMH, KEGG or MetaCyc, so a group may be only a fragment of its pathway.

1. Calcium (Ca+2) transport out via proton antiport (periplasm) (CA2t3pp)
   Calcium [cytosol] + H+ [periplasm] -> H+ [cytosol] + Calcium [periplasm]
   Genes: WP_083624263.1

2. Calcium / sodium antiporter (1:1) (CAt6pp)
   Calcium [cytosol] + Sodium [periplasm] <-> Sodium [cytosol] + Calcium [periplasm]
   Genes: WP_083622483.1

3. Chloride transport out via proton antiport (2:1) (periplasm) (CLt3_2pp)
   H+ [cytosol] + 2 Chloride [periplasm] -> 2 Chloride [cytosol] + H+ [periplasm]
   Genes: WP_083616204.1 or WP_083623082.1

4. Cobalt (Co+2) ABC transporter (periplasm) (COBALT2abcpp)
   ATP [cytosol] + Co2+ [cytosol] + H2O [cytosol] -> ADP [cytosol] + H+ [cytosol] + Phosphate [cytosol] + Co2+ [periplasm]
   Genes: WP_083622160.1

5. Cobalt (Co+2) transport out via proton antiport (periplasm) (COBALT2t3pp)
   Co2+ [cytosol] + H+ [periplasm] -> H+ [cytosol] + Co2+ [periplasm]
   Genes: WP_083619160.1 or WP_083620334.1

6. Cuprous Oxidase (Cu+1) (CU1Opp), EC 1.16.3
   4 Cu+ + 4 H+ + O2 -> 4 Cu2+ + 2 H2O  (periplasm)
   Genes: WP_083621189.1

7. Iron (II) transport via ABC system (periplasm) (FE2abcpp)
   ATP [cytosol] + H2O [cytosol] + Fe2+ [periplasm] -> ADP [cytosol] + Fe2+ [cytosol] + H+ [cytosol] + Phosphate [cytosol]
   Genes: WP_083616309.1 or WP_083619685.1 or WP_083619907.1

8. Ferroxidase (FEROpp), EC 1.16.3.1
   4 Fe2+ + 4 H+ + O2 -> 4 Fe3+ + 2 H2O  (periplasm)
   Genes: WP_083621189.1

9. Iron (III) transport via ABC system (periplasm to cytoplasm) (FE3abcpp), EC 3.6.3.30
   ATP [cytosol] + H2O [cytosol] + Fe3+ [periplasm] -> ADP [cytosol] + Fe3+ [cytosol] + H+ [cytosol] + Phosphate [cytosol]
   Genes: WP_083616106.1 and WP_083616107.1 and WP_083621639.1

10. Magnesium (Mg+2) ABC transporter (ubtake, periplasm) (MG2uabcpp), EC 3.6.3.2
   ATP [cytosol] + H2O [cytosol] + Magnesium [periplasm] -> ADP [cytosol] + H+ [cytosol] + Magnesium [cytosol] + Phosphate [cytosol]
   Genes: WP_083619188.1 or WP_083619892.1 or WP_083624475.1

11. Manganese (Mn+2) transport out via proton antiport (periplasm) (MN2t3pp)
   Mn2+ [cytosol] + H+ [periplasm] -> H+ [cytosol] + Mn2+ [periplasm]
   Genes: WP_083619160.1 or WP_083620334.1

12. Nitrious oxide transport (diffusion) (N2Otpp)
   Nitrous oxide [periplasm] <-> Nitrous oxide [cytosol]
   Genes: none (spontaneous)

13. Sodium transport out via proton antiport (cytoplasm to periplasm) (NAt3pp)
   Sodium [cytosol] + H+ [periplasm] -> H+ [cytosol] + Sodium [periplasm]
   Genes: WP_083617364.1 or WP_083618505.1 or WP_083620992.1 or WP_083624278.1

14. Ammonia reversible transport (periplasm) (NH4tpp)
   Ammonium [periplasm] <-> Ammonium [cytosol]
   Genes: none (spontaneous)

15. O2 transport via diffusion (periplasm) (O2tpp)
   O2 [periplasm] <-> O2 [cytosol]
   Genes: none (spontaneous)

16. Phosphate transport via ABC system (uptake, periplasm) (PIuabcpp), EC 3.6.3.27
   ATP [cytosol] + H2O [cytosol] + Phosphate [periplasm] -> ADP [cytosol] + H+ [cytosol] + 2 Phosphate [cytosol]
   Genes: (WP_083617409.1 and WP_083620645.1 and WP_083620647.1 and WP_083620648.1) or (WP_083620644.1 and WP_083620645.1 and WP_083620647.1 and WP_083620648.1)

17. Salmochelin S4 Fe III transport via ABC system periplasm (SALCHS4FEabcpp)
   ATP [cytosol] + H2O [cytosol] + Salmochelin-S4-Fe-III [periplasm] -> ADP [cytosol] + H+ [cytosol] + Phosphate [cytosol] + Salmochelin-S4-Fe-III [cytosol]

18. Salmochelin S4 Fe III reduction Fe III unloading (SALCHS4FER3)
   Reduced riboflavin + 2 Salmochelin-S4-Fe-III -> 2 Fe2+ + 2 H+ + Riboflavin + 2 Salmochelin-S4  (cytosol)

19. Salmochelin S4 transport secretion periplasm (SALCHS4tex)
   H+ [periplasm] + Salmochelin-S4 [periplasm] -> H+ [cytosol] + Salmochelin-S4 [extracellular space]

20. Sulfate transport via ABC system (periplasm) (SULabcpp), EC 3.6.3.25
   ATP [cytosol] + H2O [cytosol] + Sulfate [periplasm] -> ADP [cytosol] + H+ [cytosol] + Phosphate [cytosol] + Sulfate [cytosol]
   Genes: WP_083621141.1 and WP_083621142.1 and WP_083621144.1 and WP_083621147.1

21. Cadmium (Cd+2) transport out via proton antiport (periplasm) (CD2t3pp)
   Cadmium [cytosol] + H+ [periplasm] -> H+ [cytosol] + Cadmium [periplasm]
   Genes: WP_083619160.1 or WP_083620334.1

22. Cadmium (+2) transport in via permease (no H+) (CD2tpp)
   Cadmium [periplasm] -> Cadmium [cytosol]

23. Potassium transport in via proton symport (periplasm) (Kt2pp)
   H+ [periplasm] + Potassium [periplasm] -> H+ [cytosol] + Potassium [cytosol]
   Genes: WP_083617367.1 or WP_083623719.1 or (WP_083622581.1 and WP_083623232.1 and WP_083623233.1)

24. Potassium transport out via proton antiport (periplasm) (Kt3pp)
   Potassium [cytosol] + H+ [periplasm] -> H+ [cytosol] + Potassium [periplasm]
   Genes: WP_083618022.1

25. Nickle (Ni+2) transport out via proton antiport (periplasm) (NI2t3pp)
   Nickel [cytosol] + H+ [periplasm] -> H+ [cytosol] + Nickel [periplasm]
   Genes: WP_083619160.1 or WP_083620334.1

26. Nickel transport via ABC system (uptake, periplasm) (NI2uabcpp), EC 3.6.3.24
   ATP [cytosol] + H2O [cytosol] + Nickel [periplasm] -> ADP [cytosol] + H+ [cytosol] + Nickel [cytosol] + Phosphate [cytosol]
   Genes: WP_083620664.1 and WP_083620666.1 and WP_083620667.1

27. Zinc (Zn+2) transport out via proton antiport (periplasm) (ZN2t3pp)
   Zinc [cytosol] + H+ [periplasm] -> H+ [cytosol] + Zinc [periplasm]
   Genes: WP_083619160.1 or WP_083620334.1

28. Zinc (Zn+2) transport via ABC system (periplasm) (ZNabcpp), EC 3.6.3.5
   ATP [cytosol] + H2O [cytosol] + Zinc [periplasm] -> ADP [cytosol] + H+ [cytosol] + Phosphate [cytosol] + Zinc [cytosol]
   Genes: WP_083618356.1 and WP_083622161.1 and WP_083622163.1